Organism: Mycolicibacterium wolinskyi. Proteins placed by automatic annotation (unreviewed entries).

Sub-pathway: iminoaspartate from L-aspartate (oxidase route)
Step 1 of 1: L-aspartate oxidase (EC 1.4.3.16). Genes: AFM11_06840 (A0A132PS03)
  L-aspartate + O2 = iminosuccinate + H2O2 [RHEA:25876]

Sub-pathway: nicotinate D-ribonucleotide from nicotinate
Step 1 of 1: nicotinate phosphoribosyltransferase (EC 6.3.4.21). Genes: AFM11_32595 (A0A132PCQ3)
  5-phospho-alpha-D-ribose 1-diphosphate + nicotinate + ATP + H2O = nicotinate beta-D-ribonucleotide + ADP + phosphate + diphosphate [RHEA:36163]

Sub-pathway: nicotinate D-ribonucleotide from quinolinate
Step 1 of 1: nicotinate-nucleotide diphosphorylase (carboxylating) (EC 2.4.2.19). Genes: AFM11_06845 (A0A132PSD3)
  nicotinate beta-D-ribonucleotide + CO2 + diphosphate = quinolinate + 5-phospho-alpha-D-ribose 1-diphosphate + 2 H(+) [RHEA:12733]

Sub-pathway: deamido-NAD(+) from nicotinate D-ribonucleotide
Step 1 of 1: nicotinate-nucleotide adenylyltransferase (EC 2.7.7.18). Genes: nadD (AFM11_09475, A0A132PPE6)
  nicotinate beta-D-ribonucleotide + ATP + H(+) = deamido-NAD(+) + diphosphate [RHEA:22860]

Sub-pathway: NAD(+) from deamido-NAD(+) (L-Gln route)
Step 1 of 1: NAD(+) synthase (glutamine-hydrolyzing) (EC 6.3.5.1). Genes: nadE (AFM11_09515, A0A132PPF5)
  deamido-NAD(+) + L-glutamine + ATP + H2O = L-glutamate + AMP + diphosphate + NAD(+) + H(+) [RHEA:24384]

Not placed at a step:
Other members. Genes: AFM11_06835 (A0A132PS41)

Pathway: NAD(+) biosynthesis (cofactor biosynthesis) in Mycolicibacterium wolinskyi.
